Non-homologous end-joining - Lolium rigidum (rigid ryegrass)
KEGG pathway lrd03450
Organism: Lolium rigidum (rigid ryegrass) (Eukaryotes > Plants > Monocots > Grass family)
The steps and any description are KEGG's general ones. This genome's genes are matched to them by orthology.
Class: Genetic Information Processing > Replication and repair

Nonhomologous end joining (NHEJ) eliminates DNA double-strand breaks (DSBs) by direct ligation. NHEJ involves binding of the KU heterodimer to double-stranded DNA ends, recruitment of DNA-PKcs (MRX complex in yeast), processing of ends, and recruitment of the DNA ligase IV (LIG4)-XRCC4 complex, which brings about ligation. A recent study shows that bacteria accomplish NHEJ using just two proteins (Ku and DNA ligase), whereas eukaryotes require many factors. NHEJ repairs DSBs at all stages of the cell cycle, bringing about the ligation of two DNA DSBs without the need for sequence homology, and so is error-prone.

Genes:
  124674529: DNA polymerase lambda-like [K03512; EC 2.7.7.7, 4.2.99.-]
  124708371: DNA polymerase lambda-like [K03512; EC 2.7.7.7, 4.2.99.-]
  124649727: flap endonuclease 1-A [K04799; EC 3.1.-.-]
  124681528: flap endonuclease 1-B-like isoform X1 [K04799; EC 3.1.-.-]
  124670734: putative DNA ligase 4 [K10777; EC 6.5.1.1]
  124654372: double-strand break repair protein MRE11-like [K10865]
  124675308: double-strand break repair protein MRE11 [K10865]
  124692275: DNA repair protein RAD50 [K10866; EC 3.6.-.-]
  124676329: ATP-dependent DNA helicase 2 subunit KU70 [K10884]
  124682368: ATP-dependent DNA helicase 2 subunit KU80 isoform X1 [K10885]
  124700514: DNA repair protein XRCC4-like [K10886]
  124700539: DNA repair protein XRCC4-like [K10886]
